Pathway: Cysteine and methionine metabolism - Kitasatospora albolonga
KEGG pathway kab00270
Organism: Kitasatospora albolonga (Prokaryotes > Bacteria > Actinomycetota > Kitasatospora)
Derived from the reference map by orthology, which does not show that the pathway is active here.
Class: Metabolism > Amino acid metabolism

Cysteine and methionine are sulfur-containing amino acids. Cysteine is synthesized from serine through different pathways in different organism groups. In bacteria and plants, cysteine is converted from serine (via acetylserine) by transfer of hydrogen sulfide. In animals, methionine-derived homocysteine is used as sulfur source and its condensation product with serine (cystathionine) is converted to cysteine. Cysteine is metabolized to pyruvate in multiple routes. Methionine is an essential amino acid, which animals cannot synthesize. In bacteria and plants, methionine is synthesized from aspartate. S-Adenosylmethionine (SAM), synthesized from methionine and ATP, is a methyl group donor in many important transfer reactions including DNA methylation for regulation of gene expression. SAM may also be used to regenerate methionine in the methionine salvage pathway.

Methionine biosynthesis, aspartate => homoserine => methionine (module M00017, complete in this genome):
(1) L-Aspartate => 4-Phospho-L-aspartate. ATP + L-Aspartate <=> ADP + 4-Phospho-L-aspartate (R00480, EC 2.7.2.4). Catalysed by aspartate kinase: B7C62_15180.
(2) 4-Phospho-L-aspartate => L-Aspartate 4-semialdehyde. L-Aspartate 4-semialdehyde + Orthophosphate + NADP+ <=> 4-Phospho-L-aspartate + NADPH + H+ (R02291, EC 1.2.1.11). Catalysed by aspartate-semialdehyde dehydrogenase: B7C62_09960, B7C62_15175.
(3) L-Aspartate 4-semialdehyde <=> L-Homoserine. L-Homoserine + NAD+ <=> L-Aspartate 4-semialdehyde + NADH + H+ (R01773, EC 1.1.1.3). Catalysed by homoserine dehydrogenase: B7C62_25710. Alternatively: L-Homoserine + NADP+ <=> L-Aspartate 4-semialdehyde + NADPH + H+ (R01775, EC 1.1.1.3). Catalysed by homoserine dehydrogenase: B7C62_25710.
(4) L-Homoserine <=> O-Succinyl-L-homoserine. Succinyl-CoA + L-Homoserine <=> CoA + O-Succinyl-L-homoserine (R01777, EC 2.3.1.46). Catalysed by homoserine O-acetyltransferase/O-succinyltransferase: B7C62_01270.
(5) O-Succinyl-L-homoserine => L-Cystathionine. O-Succinyl-L-homoserine + L-Cysteine <=> L-Cystathionine + Succinate (R03260, EC 2.5.1.48). Catalysed by cystathionine gamma-synthase: B7C62_23460.
(6) From the product of step 3: L-Homoserine => O-Phospho-L-homoserine. ATP + L-Homoserine <=> ADP + O-Phospho-L-homoserine (R01771, EC 2.7.1.39). Catalysed by homoserine kinase: B7C62_25720.
(7) O-Phospho-L-homoserine => L-Cystathionine. Reaction R13363. No gene is listed for this step.
(8) L-Cystathionine => L-Homocysteine. L-Cystathionine + H2O <=> L-Homocysteine + Ammonia + Pyruvate (R01286, EC 4.4.1.13). Catalysed by cysteine-S-conjugate beta-lyase: B7C62_15515.
(9) L-Homocysteine => L-Methionine. 5-Methyltetrahydrofolate + L-Homocysteine <=> Tetrahydrofolate + L-Methionine (R00946, EC 2.1.1.13). Catalysed by 5-methyltetrahydrofolate--homocysteine methyltransferase: B7C62_04950, B7C62_31050. Alternatively: 5-Methyltetrahydropteroyltri-L-glutamate + L-Homocysteine <=> Tetrahydropteroyltri-L-glutamate + L-Methionine (R04405, EC 2.1.1.14). Catalysed by 5-methyltetrahydropteroyltriglutamate--homocysteine methyltransferase: B7C62_31390.

Cysteine biosynthesis, serine => cysteine (module M00021, complete in this genome):
(1) L-Serine <=> O-Acetyl-L-serine. L-Serine + Acetyl-CoA <=> O-Acetyl-L-serine + CoA (R00586, EC 2.3.1.30). Catalysed by serine O-acetyltransferase: B7C62_03595.
(2) O-Acetyl-L-serine + Hydrogen sulfide => L-Cysteine. O-Acetyl-L-serine + Hydrogen sulfide <=> L-Cysteine + Acetate (R00897, EC 2.5.1.47). Catalysed by cysteine synthase: B7C62_03590, B7C62_01730, B7C62_32555.

Cysteine biosynthesis, homocysteine + serine => cysteine (module M00338, complete in this genome):
(1) L-Serine + L-Homocysteine => L-Cystathionine. L-Serine + L-Homocysteine <=> L-Cystathionine + H2O (R01290, EC 4.2.1.22). Catalysed by cystathionine beta-synthase: B7C62_12270.
(2) L-Cystathionine <=> L-Cysteine. L-Cystathionine + H2O <=> L-Cysteine + Ammonia + 2-Oxobutanoate (R01001, EC 4.4.1.1). Catalysed by cystathionine gamma-lyase: B7C62_17475.

Methionine degradation (module M00035, partly present):
(1) L-Methionine => S-Adenosyl-L-methionine. Orthophosphate + Diphosphate + S-Adenosyl-L-methionine <=> ATP + L-Methionine + H2O (R00177, EC 2.5.1.6). Catalysed by S-adenosylmethionine synthetase: B7C62_03900, B7C62_12835, B7C62_31055.
(2) S-Adenosyl-L-methionine => S-Adenosyl-L-homocysteine. Reaction R04858. No gene is listed for this step.
(3) S-Adenosyl-L-homocysteine => L-Homocysteine. S-Adenosyl-L-homocysteine + H2O <=> Adenosine + L-Homocysteine (R00192, EC 3.13.2.1). Catalysed by adenosylhomocysteinase: B7C62_11945, B7C62_31060.
(4) L-Serine + L-Homocysteine => L-Cystathionine. Reaction R01290 (B7C62_12270), as in step 1 of module M00338.

Further reactions:
* S-Adenosylmethioninamine => 5'-Methylthioadenosine. S-Adenosylmethioninamine + Putrescine <=> 5'-Methylthioadenosine + Spermidine (R01920, EC 2.5.1.16). Catalysed by spermidine synthase: B7C62_15540.
* 5'-Methylthioadenosine => S-Methyl-5-thio-D-ribose 1-phosphate. 5'-Methylthioadenosine + Orthophosphate <=> Adenine + S-Methyl-5-thio-D-ribose 1-phosphate (R01402, EC 2.4.2.28). Catalysed by 5'-methylthioadenosine phosphorylase: B7C62_13190; purine-nucleoside/S-methyl-5'-thioadenosine phosphorylase / adenosine deaminase: B7C62_07180.
* S-Methyl-5-thio-D-ribose 1-phosphate <=> S-Methyl-5-thio-D-ribulose 1-phosphate (R04420, EC 5.3.1.23). Catalysed by methylthioribose-1-phosphate isomerase: B7C62_11880.
* L-Methionine => Methanethiol. L-Methionine + H2O <=> Methanethiol + Ammonia + 2-Oxobutanoate (R00654, EC 4.4.1.11). Catalysed by methionine-gamma-lyase: B7C62_03015.
* Methanethiol => L-Methionine. O-Acetyl-L-homoserine + Methanethiol <=> L-Methionine + Acetate (R00651, EC 2.5.1.49). Catalysed by O-acetylhomoserine (thiol)-lyase: B7C62_01265.
* L-Homocysteine => L-Methionine. S-Methyl-L-methionine + L-Homocysteine <=> 2 L-Methionine (R11063, EC 2.1.1.10). Catalysed by homocysteine S-methyltransferase: B7C62_29140.
* L-Homoserine => O-Acetyl-L-homoserine. Acetyl-CoA + L-Homoserine <=> CoA + O-Acetyl-L-homoserine (R01776, EC 2.3.1.31). Catalysed by homoserine O-acetyltransferase/O-succinyltransferase: B7C62_01270.
* O-Acetyl-L-homoserine => L-Homocysteine. O-Acetyl-L-homoserine + Hydrogen sulfide <=> L-Homocysteine + Acetate (R01287, EC 2.5.1.49). Catalysed by O-acetylhomoserine (thiol)-lyase: B7C62_01265.
* O-Acetyl-L-homoserine => L-Homocysteine. O-Acetyl-L-homoserine + Thiosulfate + Thioredoxin + H+ <=> L-Homocysteine + Sulfite + Thioredoxin disulfide + Acetate (R02026). Catalysed by cystathionine gamma-synthase: B7C62_23460; O-acetylhomoserine (thiol)-lyase: B7C62_01265.
* O-Acetyl-L-homoserine => L-Cystathionine. O-Acetyl-L-homoserine + L-Cysteine <=> L-Cystathionine + Acetate (R03217, EC 2.5.1.48). Catalysed by cystathionine gamma-synthase: B7C62_23460.
* O-Succinyl-L-homoserine => 2-Oxobutanoate. O-Succinyl-L-homoserine + H2O <=> 2-Oxobutanoate + Succinate + Ammonia (R00999, EC 2.5.1.48). Catalysed by cystathionine gamma-synthase: B7C62_23460.
* 2-Oxobutanoate <=> (S)-2-Aminobutanoate. (S)-2-Aminobutanoate + 2-Oxoglutarate <=> 2-Oxobutanoate + L-Glutamate (R10991, EC 2.6.1.42). Catalysed by branched-chain amino acid aminotransferase: B7C62_04270, B7C62_26835.
* (S)-2-Aminobutanoate => gamma-L-Glutamyl-L-2-aminobutyrate. ATP + L-Glutamate + (S)-2-Aminobutanoate <=> ADP + Orthophosphate + gamma-L-Glutamyl-L-2-aminobutyrate (R10993, EC 6.3.2.2). Catalysed by glutamate---cysteine ligase: B7C62_33785.
* O-Succinyl-L-homoserine => L-Homocysteine. O-Succinyl-L-homoserine + Hydrogen sulfide <=> L-Homocysteine + Succinate (R01288, EC 2.5.1.48). Catalysed by cystathionine gamma-synthase: B7C62_23460.
* L-Cysteine <=> Pyruvate. L-Cysteine + H2O <=> Hydrogen sulfide + Pyruvate + Ammonia (R00782, EC 4.4.1.1, 4.4.1.13, 4.4.1.28). Catalysed by cystathionine gamma-lyase: B7C62_17475; cysteine-S-conjugate beta-lyase: B7C62_15515; L-cysteine desulfidase: B7C62_01730, B7C62_32555.
* 3-Sulfino-L-alanine <=> L-Alanine + Sulfur dioxide (R00863, EC 4.1.1.12). Catalysed by aspartate 4-decarboxylase: B7C62_10775.
* 3-Sulfino-L-alanine => 3-Sulfinylpyruvate. 3-Sulfino-L-alanine + 2-Oxoglutarate <=> 3-Sulfinylpyruvate + L-Glutamate (R02619, EC 2.6.1.1). Catalysed by aspartate aminotransferase: B7C62_16055, B7C62_21815.
* Mercaptopyruvate => Pyruvate. Mercaptopyruvate + Thioredoxin <=> Hydrogen sulfide + Pyruvate + Thioredoxin disulfide (R03105, EC 2.8.1.2). Catalysed by thiosulfate/3-mercaptopyruvate sulfurtransferase: B7C62_19090, B7C62_28665.
* L-Cysteine <=> Mercaptopyruvate. L-Cysteine + 2-Oxoglutarate <=> Mercaptopyruvate + Glutamate (R00896, EC 2.6.1.1). Catalysed by aspartate aminotransferase: B7C62_16055, B7C62_21815.
* L-Cysteate <=> 3-Sulfopyruvate. L-Cysteate + 2-Oxoglutarate <=> 3-Sulfopyruvate + L-Glutamate (R02433, EC 2.6.1.1). Catalysed by aspartate aminotransferase: B7C62_16055, B7C62_21815.
* L-Cystine => Thiocysteine. L-Cystine + H2O <=> Pyruvate + Ammonia + Thiocysteine (R02408, EC 4.4.1.1, 4.4.1.13). Catalysed by cystathionine gamma-lyase: B7C62_17475; cysteine-S-conjugate beta-lyase: B7C62_15515.
* L-Serine => Dehydroalanine. L-Serine <=> Dehydroalanine + H2O (R00590, EC 4.3.1.17). Catalysed by L-serine dehydratase: B7C62_26420.
* O-Phospho-L-serine <=> 3-Phosphonooxypyruvate. O-Phospho-L-serine + 2-Oxoglutarate <=> 3-Phosphonooxypyruvate + L-Glutamate (R04173, EC 2.6.1.52). Catalysed by phosphoserine aminotransferase: B7C62_20455.
* 3-Phosphonooxypyruvate <=> 3-Phospho-D-glycerate. 3-Phospho-D-glycerate + NAD+ <=> 3-Phosphonooxypyruvate + NADH + H+ (R01513, EC 1.1.1.95). Catalysed by D-3-phosphoglycerate dehydrogenase / 2-oxoglutarate reductase: B7C62_24100, B7C62_26655.
* O-Phospho-L-serine => L-Cysteine. O-Phospho-L-serine + Hydrogen sulfide <=> L-Cysteine + Orthophosphate (R07274, EC 2.5.1.47). Catalysed by cysteine synthase: B7C62_03590, B7C62_01730, B7C62_32555.
* (2R)-3-Sulfolactate <=> 3-Sulfopyruvate. (2R)-3-Sulfolactate + NAD+ <=> 3-Sulfopyruvate + NADH + H+ (R07136, EC 1.1.1.37). Catalysed by malate dehydrogenase: B7C62_22725.

Compounds on the reference map, across all species:
S-Adenosyl-L-methionine; S-Adenosyl-L-homocysteine; Pyruvate; L-Alanine; L-Aspartate; Glutathione; Sulfate; L-Serine; L-Methionine; Sulfite; L-Cysteine; 2-Oxobutanoate; L-Homocysteine; 5'-Methylthioadenosine; 3-Phospho-D-glycerate; L-Homoserine; Hydrogen sulfide; Methanethiol; L-Aspartate 4-semialdehyde; L-Cystine; L-Cysteate; 3-Sulfino-L-alanine; D-Cysteine; Mercaptopyruvate; O-Acetyl-L-serine; O-Phospho-L-serine; O-Acetyl-L-homoserine; O-Phospho-L-homoserine; O-Succinyl-L-homoserine; S-Adenosylmethioninamine; 4-Methylthio-2-oxobutanoic acid; 1-Aminocyclopropane-1-carboxylate; L-Homocystine; Thiocysteine; Dehydroalanine; L-Cystathionine; (S)-2-Aminobutanoate; L-Methionine S-oxide; 4-Phospho-L-aspartate; 5-Methylthio-D-ribose; N-Formylmethionine; 3-Phosphonooxypyruvate; S-Inosyl-L-homocysteine; S-Ribosyl-L-homocysteine; S-Methyl-5-thio-D-ribose 1-phosphate; S-Methyl-5-thio-D-ribulose 1-phosphate; Nicotianamine; Aminoacyl-L-methionine; S-Glutathionyl-L-cysteine; 3-Sulfinylpyruvate; 3-Sulfopyruvate; 3-Mercaptolactate; S-Sulfo-L-cysteine; Ethylene; 3-(Methylthio)propanoate; Sulfur dioxide; 1-Deoxy-D-xylulose 5-phosphate; HSO3-; (S)-3-Sulfolactate; (2R)-3-Sulfolactate; 1,2-Dihydroxy-5-(methylthio)pent-1-en-3-one; 2,3-Diketo-5-methylthiopentyl-1-phosphate; 2-Hydroxy-3-keto-5-methylthiopentenyl-1-phosphate; N-Acyl-L-homoserine lactone; 5'-S-Methyl-5'-thioinosine; gamma-L-Glutamyl-L-2-aminobutyrate; Ophthalmate; S-Methyl-1-thio-D-xylulose 5-phosphate

Modules complete in this genome:
* Cysteine biosynthesis, serine => cysteine (M00021)
* Cysteine biosynthesis, homocysteine + serine => cysteine (M00338)
* Methionine biosynthesis, aspartate => homoserine => methionine (M00017)

Related pathways:
* Glycolysis / Gluconeogenesis; Alanine, aspartate and glutamate metabolism; Glycine, serine and threonine metabolism; Valine, leucine and isoleucine biosynthesis; Taurine and hypotaurine metabolism; Glutathione metabolism; Pyruvate metabolism; Propanoate metabolism; Pantothenate and CoA biosynthesis; Terpenoid backbone biosynthesis; Sulfur metabolism
